Thiamine diphosphate biosynthesis in Thermoanaerobacter thermohydrosulfuricus WC1

Class: Cofactor biosynthesis. Proteins placed by automatic annotation (unreviewed entries).

Sub-pathway: 4-methyl-5-(2-phosphoethyl)-thiazole from 5-(2-hydroxyethyl)-4-methylthiazole
Step 1 of 1: hydroxyethylthiazole kinase (EC 2.7.1.50). Genes: thiM (TthWC1_0495, M8CRX3)
  5-(2-hydroxyethyl)-4-methylthiazole + ATP = 4-methyl-5-(2-phosphooxyethyl)-thiazole + ADP + H(+) [RHEA:24212]

Sub-pathway: thiamine phosphate from 4-amino-2-methyl-5-diphosphomethylpyrimidine and 4-methyl-5-(2-phosphoethyl)-thiazole
Step 1 of 1: thiamine phosphate synthase (EC 2.5.1.3). Genes: thiE (TthWC1_0496, M8CZZ4)
  2-[(2R,5Z)-2-carboxy-4-methylthiazol-5(2H)-ylidene]ethyl phosphate + 4-amino-2-methyl-5-(diphosphooxymethyl)pyrimidine + 2 H(+) = thiamine phosphate + CO2 + diphosphate [RHEA:47844]
  4-methyl-5-(2-phosphooxyethyl)-thiazole + 4-amino-2-methyl-5-(diphosphooxymethyl)pyrimidine + H(+) = thiamine phosphate + diphosphate [RHEA:22328]
  2-(2-carboxy-4-methylthiazol-5-yl)ethyl phosphate + 4-amino-2-methyl-5-(diphosphooxymethyl)pyrimidine + 2 H(+) = thiamine phosphate + CO2 + diphosphate [RHEA:47848]

Not placed at a step:
Member: tRNA uracil 4-sulfurtransferase (EC 2.8.1.4). Genes: thiI (TthWC1_2136, M8DPC4)
  [ThiI sulfur-carrier protein]-S-sulfanyl-L-cysteine + a uridine in tRNA + 2 reduced [2Fe-2S]-[ferredoxin] + ATP + H(+) = [ThiI sulfur-carrier protein]-L-cysteine + a 4-thiouridine in tRNA + 2 oxidized [2Fe-2S]-[ferredoxin] + AMP + diphosphate [RHEA:24176]
  [ThiS sulfur-carrier protein]-C-terminal Gly-Gly-AMP + S-sulfanyl-L-cysteinyl-[cysteine desulfurase] + AH2 = [ThiS sulfur-carrier protein]-C-terminal-Gly-aminoethanethioate + L-cysteinyl-[cysteine desulfurase] + A + AMP + 2 H(+) [RHEA:43340]
Member: phosphomethylpyrimidine synthase (EC 4.1.99.17). Genes: thiC (TthWC1_2404, M8DDI8)
  5-amino-1-(5-phospho-beta-D-ribosyl)imidazole + S-adenosyl-L-methionine = 4-amino-2-methyl-5-(phosphooxymethyl)pyrimidine + CO + 5'-deoxyadenosine + formate + L-methionine + 3 H(+) [RHEA:24840]
